# Cell wall organisation > pectin > rhamnogalacturonan I > modification and degradation > rhamnogalacturonan-I galactose oxidase (RUBY)

Organism: Oryza sativa Kitaake
Source: MapMan bin assignment (PLAZA 5.0)

Genes assigned to this bin (1):
- OsKitaake03g117000

Identifier: 21.3.2.2.1
Parent bin: Cell wall organisation > pectin > rhamnogalacturonan I > modification and degradation
